# Homologous recombination - Fusarium verticillioides
KEGG pathway fvr03440
Organism: Fusarium verticillioides (Eukaryotes > Fungi > Ascomycetes > Sordariomycetes)
The steps and any description are KEGG's general ones. This genome's genes are matched to them by orthology.
Class: Genetic Information Processing > Replication and repair

Homologous recombination (HR) is essential for the accurate repair of DNA double-strand breaks (DSBs), potentially lethal lesions. HR takes place in the late S-G2 phase of the cell cycle and involves the generation of a single-stranded region of DNA, followed by strand invasion, formation of a Holliday junction, DNA synthesis using the intact strand as a template, branch migration and resolution. It is investigated that RecA/Rad51 family proteins play a central role. The breast cancer susceptibility protein Brca2 and the RecQ helicase BLM (Bloom syndrome mutated) are tumor suppressors that maintain genome integrity, at least in part, through HR.

Interactions and regulation (reference wiring, genes placed by orthology):
Key: -> activation, -| inhibition, => induced expression, =| repressed expression, --- binding, -+- dissociation, ..> indirect effect, -/- lost interaction, ... state change.
FVEG_00477 [RAD50] --- FVEG_09775 [MRE11]

Genes:
FVEG_00477: DNA repair protein RAD50 [K10866; EC 3.6.-.-]
FVEG_09775: double-strand break repair protein MRE11 [K10865]
FVEG_06977: serine/threonine-protein kinase TEL1 [K04728; EC 2.7.11.1]
FVEG_16733: 26 proteasome complex subunit DSS1 [K10881]
FVEG_00713: DNA repair protein RAD57 [K10958]
FVEG_02845: replication factor A1 [K07466]
FVEG_06331: replication factor A2 [K10739]
FVEG_15916: hypothetical protein [K10740]
FVEG_01282: DNA repair protein rhp51 [K04482]
FVEG_02883: DNA repair and recombination protein RAD52 [K10873]
FVEG_12162: DNA repair protein rhp54 [K10875; EC 5.6.2.-]
FVEG_07987: DNA polymerase delta subunit 1 [K02327; EC 2.7.7.7]
FVEG_07999: DNA polymerase delta subunit 2 [K02328]
FVEG_10448: DNA polymerase delta subunit 3 [K03504]
FVEG_04662: DNA polymerase delta subunit 4 [K03505]
FVEG_01009: bloom syndrome protein [K10901; EC 5.6.2.4]
FVEG_05391: DNA topoisomerase III [K03165; EC 5.6.2.1]
FVEG_01259: crossover junction endonuclease MUS81 [K08991; EC 3.1.22.-]
FVEG_09782: hypothetical protein [K10882; EC 3.1.22.-]
